Organism: Secale cereale
Source: MapMan bin assignment (PLAZA 5.0)

Genes assigned to this bin (1):
- GWHGASIY042119

MapMan bin: RNA biosynthesis > organelle machinery > RNA polymerase activities > plastid-encoded RNA polymerase (PEP) complex > essential co-factor components > component FLN2
Identifier: 15.6.1.2.2.12
Parent bin: RNA biosynthesis > organelle machinery > RNA polymerase activities > plastid-encoded RNA polymerase (PEP) complex > essential co-factor components
